AMP biosynthesis via salvage pathway in Hippocampus comes

Class: Purine metabolism. Proteins placed by automatic annotation (unreviewed entries).

Sub-pathway: AMP from adenosine
Step 1 of 1: adenosine kinase (EC 2.7.1.20). Genes: ENSHCOG00000016182.1 (A0A3Q2Y645), ENSHCOG00000015608.1 (A0A3Q2ZGP0)
  adenosine + ATP = AMP + ADP + H(+) [RHEA:20824]
